Organism: Populus trichocarpa
Source: MapMan bin assignment (PLAZA 5.0)

Fatty acyl omega-hydroxylase (4):
- LOC7458180 (cytochrome P450 86A7)
- LOC7468004 (cytochrome P450 86A1)
- LOC7481488 (cytochrome P450 86A1)
- LOC7496976 (cytochrome P450 86A8)

Fatty acyl in-chain hydroxylase (1):
- LOC7494899 (cytochrome P450 77A3)

Very-long-chain fatty acyl omega-hydroxylase (2):
LOC7457181 LOC7486378

Omega-hydroxy fatty acyl dehydrogenase (2):
LOC18094858 LOC18096754

Monoacylglyceryl ester monomer biosynthesis (5):
LOC112324466, LOC7487969, LOC7494089, LOC7458131, LOC7468048

Acyl-reduction pathway (9):
LOC7475745 LOC18108459 Potri.009G145100 LOC7479041 LOC7464262 LOC7479040 LOC7474948 LOC7474947 LOC112326158

Alkane-forming pathway (18):
LOC18098045, LOC18102213, LOC18104805, LOC18105329, LOC18105332, LOC7461283, LOC7461618, LOC7461670, LOC7463394, LOC7464520, LOC7468142, LOC7469501, LOC7471140, LOC7485279, LOC7489710, LOC7496439, Potri.014G152900, Potri.014G167550

MapMan bin: Cell wall organisation > cutin and suberin > cuticular lipid formation
Identifier: 21.9.1
Parent bin: Cell wall organisation > cutin and suberin
Child terms with annotated genes: Cell wall organisation > cutin and suberin > cuticular lipid formation > fatty acyl omega-hydroxylase (CYP86A) (4); Cell wall organisation > cutin and suberin > cuticular lipid formation > fatty acyl in-chain hydroxylase (1); Cell wall organisation > cutin and suberin > cuticular lipid formation > very-long-chain fatty acyl omega-hydroxylase (CYP86B) (2); Cell wall organisation > cutin and suberin > cuticular lipid formation > omega-hydroxy fatty acyl dehydrogenase (2); Cell wall organisation > cutin and suberin > cuticular lipid formation > monoacylglyceryl ester monomer biosynthesis (5); Cell wall organisation > cutin and suberin > cuticular lipid formation > acyl-reduction pathway (9); Cell wall organisation > cutin and suberin > cuticular lipid formation > alkane-forming pathway (18)
